Pathway: Carbon fixation pathways in prokaryotes - Flaviflexus salsibiostraticola
KEGG pathway fsl00720
Organism: Flaviflexus salsibiostraticola (Prokaryotes > Bacteria > Actinomycetota > Flaviflexus)
Derived from the reference map by orthology, which does not show that the pathway is active here.
Class: Metabolism > Energy metabolism

Carbon fixation is an important pathway for autotrophs living in various environments. Plants and cyanobacteria fix CO2 as organic compounds using solar energy mainly by the reductive pentose phosphate cycle (also called Calvin cycle, Calvin-Benson cycle, or Calvin-Benson-Bassham cycle). There are, at least, five additional carbon fixation pathways known to exist in autotrophic bacteria and archaea, which differ in reducing compounds, energy source, and oxygen sensitivity of enzymes. (i) The reductive citric acid cycle (Arnon-Buchanan cycle) is found in microaerophiles and anaerobes, such as green sulfur bacteria. In one complete turn of this cycle, four molecules of CO2 are fixed by the enzymes that are sensitive to oxygen, resulting in the production of one molecule of oxaloacetate, which is itself an intermediate of the cycle. (ii) The reductive acetyl-CoA pathway (Wood-Ljungdahl pathway) is found in strictly anaerobic bacteria and archaea (Proteobacteria, Planctomycetes, Spirochaetes, and Euryarchaeota), some of which are methane-forming. A bifunctional enzyme, carbon monoxide dehydrogenase/acetyl-CoA synthase, catalyzes the reactions from CO2 to CO and from CO2 to a methyl group, and then to generate acetyl-CoA. (iii) The 3-hydroxypropionate bicycle is found in some green non-sulphur bacteria of the family Chloroflexaceae. In one complete turn of this bicycle, three molecules of bicarbonate are converted into one molecule of pyruvate. In addition, this bicycle provides the secondary benefit of useful intermediates for biosynthesis: acetyl-CoA, glyoxylate, and succinyl-CoA. (iv) The hydroxypropionate-hydroxybutyrate cycle is found in aerobic Crenarchaeota, Acidianus, Metallosphaera, and Sulfolobales. Some of the intermediates and the carboxylation reactions are the same as in the 3-hydroxypropionate bicycle. One complete turn of this cycle generates two molecules of acetyl-CoA, one of which is reutilized in the the cycle and the other is removed for cell material biosynthesis. (v) The dicarboxylate-hydroxybutyrate cycle was named after its intermediates: succinate (a kind of dicarboxylate) and hydroxybutyrate. This cycle has been found only in Ignicoccus hospitals, a strictly anaerobic hyperthermophilic archaea. Recent genome study suggests that this cycle may exist in Desulfurococcales (to which Ignicoccus belongs) and Thermoproteales (a taxon close to the origin of archaea). The first half of the cycle, from acetyl-CoA to succinate-CoA, corresponds to the reductive citric acid cycle and the latter half of the cycle, from succinate-CoA to two molecules of acetyl-CoA, corresponds to the hydroxypropionate-hydroxybutyrate cycle.

[Phosphate acetyltransferase-acetate kinase pathway, acetyl-CoA => acetate (module M00579, complete in this genome)]
Step 1: Acetyl-CoA <=> Acetyl phosphate. Acetyl-CoA + Orthophosphate <=> CoA + Acetyl phosphate (R00230, EC 2.3.1.8). Catalysed by phosphate acetyltransferase: EJO69_04780.
Step 2: Acetyl phosphate <=> Acetate. ATP + Acetate <=> ADP + Acetyl phosphate (R00315, EC 2.7.2.1). Catalysed by acetate kinase: EJO69_04785.

[Reductive citrate cycle (Arnon-Buchanan cycle) (module M00173, partly present)]
Step 1: Acetyl-CoA => Pyruvate. Reaction R01196 or R10866. No gene is listed for this step.
Step 2: Pyruvate => Phosphoenolpyruvate. ATP + Pyruvate + Orthophosphate <=> AMP + Phosphoenolpyruvate + Diphosphate (R00206, EC 2.7.9.1). Catalysed by pyruvate, orthophosphate dikinase: EJO69_06855.
Step 3: Phosphoenolpyruvate => Oxaloacetate. Orthophosphate + Oxaloacetate <=> H2O + Phosphoenolpyruvate + CO2 (R00345, EC 4.1.1.31). Catalysed by phosphoenolpyruvate carboxylase: EJO69_09525.
Step 4: Oxaloacetate => (S)-Malate. (S)-Malate + NAD+ <=> Oxaloacetate + NADH + H+ (R00342, EC 1.1.1.37). Catalysed by malate dehydrogenase: EJO69_04620.
Step 5: (S)-Malate <=> Fumarate. (S)-Malate <=> Fumarate + H2O (R01082, EC 4.2.1.2). Catalysed by fumarate hydratase, class II: EJO69_00120.
Step 6: Fumarate <=> Succinate. Quinone + Succinate <=> Hydroquinone + Fumarate (R02164, EC 1.3.5.1). Catalysed by succinate dehydrogenase flavoprotein subunit: EJO69_00055, EJO69_00675; succinate dehydrogenase iron-sulfur subunit: EJO69_00060, EJO69_00680; succinate dehydrogenase cytochrome b subunit: EJO69_00050, EJO69_00670.
Step 7: Succinate => Succinyl-CoA. ATP + Succinate + CoA <=> ADP + Orthophosphate + Succinyl-CoA (R00405, EC 6.2.1.5). Catalysed by succinyl-CoA synthetase alpha subunit: sucD (EJO69_04700); succinyl-CoA synthetase beta subunit: EJO69_04705.
Step 8: Succinyl-CoA => 2-Oxoglutarate. Reaction R01197. No gene is listed for this step.
Step 9: 2-Oxoglutarate => Isocitrate. Isocitrate + NADP+ <=> 2-Oxoglutarate + CO2 + NADPH + H+ (R00267, EC 1.1.1.42). Catalysed by isocitrate dehydrogenase: EJO69_11180.
Step 10: Isocitrate => cis-Aconitate. Isocitrate <=> cis-Aconitate + H2O (R01900, EC 4.2.1.3). Catalysed by aconitate hydratase: acnA (EJO69_01450).
Step 11: cis-Aconitate => Citrate. Citrate <=> cis-Aconitate + H2O (R01325, EC 4.2.1.3). Catalysed by aconitate hydratase: acnA.
Step 12: Citrate => (3S)-Citryl-CoA. Reaction R01322. No gene is listed for this step.
Step 13: (3S)-Citryl-CoA => Oxaloacetate + Acetyl-CoA. Reaction R00354. No gene is listed for this step.

[Further reactions]
Acetoacetyl-CoA => Acetyl-CoA. 2 Acetyl-CoA <=> CoA + Acetoacetyl-CoA (R00238, EC 2.3.1.9). Catalysed by acetyl-CoA C-acetyltransferase: EJO69_08555.
10-Formyltetrahydrofolate => 5,10-Methenyltetrahydrofolate. 5,10-Methenyltetrahydrofolate + H2O <=> 10-Formyltetrahydrofolate + H+ (R01655, EC 3.5.4.9). Catalysed by methylenetetrahydrofolate dehydrogenase (NADP+) / methenyltetrahydrofolate cyclohydrolase: EJO69_04600.
5,10-Methenyltetrahydrofolate => 5,10-Methylenetetrahydrofolate. 5,10-Methylenetetrahydrofolate + NADP+ <=> 5,10-Methenyltetrahydrofolate + NADPH (R01220, EC 1.5.1.5). Catalysed by methylenetetrahydrofolate dehydrogenase (NADP+) / methenyltetrahydrofolate cyclohydrolase: EJO69_04600.
5,10-Methylenetetrahydrofolate => 5-Methyltetrahydrofolate. 5-Methyltetrahydrofolate + NAD+ <=> 5,10-Methylenetetrahydrofolate + NADH + H+ (R07168, EC 1.5.1.54). Catalysed by methylenetetrahydrofolate reductase (NADH): EJO69_07340.
Acetate => Acetyl-CoA. ATP + Acetate + CoA <=> AMP + Diphosphate + Acetyl-CoA (R00235, EC 6.2.1.1). Catalysed by acetyl-CoA synthetase: acs (EJO69_01905).

[Compounds on the reference map, across all species]
CO2; Pyruvate; Acetyl-CoA; 2-Oxoglutarate; Acetate; Oxaloacetate; Succinate; Glyoxylate; Formate; Phosphoenolpyruvate; Malonyl-CoA; Succinyl-CoA; Propanoyl-CoA; Tetrahydrofolate; Fumarate; 5,10-Methylenetetrahydrofolate; (S)-Malate; Citrate; 3-Oxopropanoate; Acetyl phosphate; Succinate semialdehyde; 10-Formyltetrahydrofolate; CO; HCO3-; Isocitrate; Acetoacetyl-CoA; cis-Aconitate; 5-Methyltetrahydrofolate; 5,10-Methenyltetrahydrofolate; (3S)-Citryl-CoA; (S)-Methylmalonyl-CoA; Crotonoyl-CoA; Propenoyl-CoA; 4-Hydroxybutanoic acid; (3S)-Citramalyl-CoA; 3-Hydroxypropanoate; (S)-3-Hydroxybutanoyl-CoA; (R)-Methylmalonyl-CoA; L-Malyl-CoA; 3-Hydroxypropionyl-CoA; L-erythro-3-Methylmalyl-CoA; 2-Methylfumaryl-CoA; 4-Hydroxybutyryl-CoA; 3-Methylfumaryl-CoA

[Modules complete in this genome]
Phosphate acetyltransferase-acetate kinase pathway, acetyl-CoA => acetate (M00579)

[Related pathways]
Carbon fixation by Calvin cycle
